Organism: Oryza sativa Japonica Group

Ligands in cell-cell communication lists:
- CBP3 (Serine carboxypeptidase 3): listed by PlantPhoneDB; from orthologs
- LAC22 (Laccase-22): listed by PlantPhoneDB; from orthologs
- LAC4 (Laccase-4): listed by PlantPhoneDB; from orthologs
- Os01g0842500: listed by PlantPhoneDB; from orthologs
- Os04g0649900: listed by PlantPhoneDB; from orthologs
- Os06g0687600: listed by PlantPhoneDB; from orthologs
- Q0E3R7: listed by PlantPhoneDB; from orthologs
- Q6ET42: listed by PlantPhoneDB; from orthologs

Receptor: CESA7
Protein name: Cellulose synthase A catalytic subunit 7 [UDP-forming]